A KEGG organism pathway
Organism: Celeribacter baekdonensis (Prokaryotes > Bacteria > Alphaproteobacteria > Celeribacter)
Derived from the reference map by orthology, which does not show that the pathway is active here.
Only part of this genome's gene assignments is listed here.

## Genes
flgB (DA792_17805): flagellar basal-body rod protein FlgB [K02387]
DA792_17800: flagellar basal body rod protein FlgC [K02388]
flgD (DA792_16150): flagellar basal-body rod modification protein FlgD [K02389]
flgF (DA792_17785): flagellar basal-body rod protein FlgF [K02391]
flgG (DA792_17780): flagellar basal-body rod protein FlgG [K02392]
flgI (DA792_17030): flagellar P-ring protein FlgI [K02394]
flhA (DA792_17745): flagellar biosynthesis protein FlhA [K02400]
DA792_17755: flagellar biosynthesis protein FlhB [K02401]
DA792_16170: flagellin [K02406]
DA792_17795: flagellar hook-basal body protein FliE [K02408]
fliF (DA792_17715): flagellar M-ring protein FliF [K02409]
DA792_05505: flagellar motor switch protein FliG [K02410]
fliI (DA792_17810): flagellum-specific ATP synthase [K02412; EC 7.4.2.8]
fliP (DA792_17700): flagellar biosynthesis protein FliP [K02419]
fliQ (DA792_17790): flagellar biosynthesis protein FliQ [K02420]
DA792_17750: flagellar biosynthesis protein FliR [K02421]
motA (DA792_17735): chemotaxis protein MotA [K02556]
DA792_17005: chemotaxis protein MotB [K02557]
DA792_01125: hypothetical protein [K03092]

Name of this pathway: Flagellar assembly - Celeribacter baekdonensis
KEGG pathway cbak02040
Class: Cellular Processes > Cell motility
